Target: Adamts16
Organism: Rattus norvegicus (translated from human by orthology)
Identifier: D3ZLL7

Regulation collected from pathway and interaction resources:
1. Signalling regulators without a cited paper, each activates Adamts16: Tgfb1 [Wang]
2. A0A0G2JSI8 regulates transcription of Adamts16 [HTRIdb; PMID 20610535]